Membrane Metabolism in Phaeobacter gallaeciensis DSM 26640
Subsystem of EMBL GEMs Phaeobacter gallaeciensis DSM 26640, a genome-scale metabolic model of Phaeobacter gallaeciensis DSM 26640. It holds 9 reactions and 1 gene.
The model file names no subsystems; reactions are grouped by the subsystem or pathway that their identifiers have in BiGG, VMH, KEGG or MetaCyc, so a group may be only a fragment of its pathway.

1. FASm220
   3 H+ + (S)-Methylmalonyl-CoA + 2 NADPH + Arachidic acid → CO2 + CoA + H2O + 2 NADP+ + Methyl behenic acid  (cytosol)
   Genes: GAL_RS20545

2. FASm240
   3 H+ + (S)-Methylmalonyl-CoA + 2 NADPH + Methyl behenic acid → CO2 + CoA + H2O + 2 NADP+ + Dimethyl lignoceric acid  (cytosol)
   Genes: GAL_RS20545

3. FASm260
   3 H+ + (S)-Methylmalonyl-CoA + 2 NADPH + Dimethyl lignoceric acid → CO2 + CoA + H2O + 2 NADP+ + Tri-methyl hexacosanoate  (cytosol)
   Genes: GAL_RS20545

4. FASm280
   3 H+ + (S)-Methylmalonyl-CoA + 2 NADPH + Tri-methyl hexacosanoate → CO2 + CoA + H2O + 2 NADP+ + Tetra-methyl octacosanoate  (cytosol)
   Genes: GAL_RS20545

5. PDIMAS
   2 H+ + 2 Tetra-methyl octacosanoate + Phthiocerol A → 2 H2O + Phthiocerol dimycocerosate A (Mtb)  (cytosol)

6. PREPTHS
   14 H+ + 2 Malonyl-CoA + 2 (S)-Methylmalonyl-CoA + 10 NADPH + Eicosanoyl-ACP (n-C20:0) → 2 CO2 + 4 CoA + 5 H2O + 10 NADP+ + Phthiocerol precursor bound ACP  (cytosol)

7. PREPHACPH
   H2O + Phthiocerol precursor bound ACP → Acyl carrier protein + H+ + Phthiocerol precursor  (cytosol)

8. PHTHDLS
   H+ + Phthiocerol precursor → CO2 + Phthiodolone  (cytosol)

9. PHTHS
   S-Adenosyl-L-methionine + NADPH + Phthiodolone → S-Adenosyl-L-homocysteine + NADP+ + Phthiocerol A  (cytosol)